One subsystem of 16bestgem Ascophyllum nodosum MALE, a genome-scale metabolic model of Ascophyllum nodosum: 3 reactions and 22 genes.

- a [pyruvate dehydrogenase E2 protein] N6-dihydrolipoyl-L-lysine + NAD+ → a [pyruvate dehydrogenase E2 protein] N6-lipoyl-L-lysine + NADH + H+ in the cytosol. RXN0-1132, encoded by (A_nodosum_M_contig885_30_2) or (A_nodosum_M_contig4902_9_1 and A_nodosum_M_contig1614_1_1) or (A_nodosum_M_contig1614_3_1) or (A_nodosum_M_contig361_8_6) or (A_nodosum_M_contig179_11_1) or (A_nodosum_M_contig4902_10_1).
- pyruvate + a [pyruvate dehydrogenase E2 protein] N6-lipoyl-L-lysine + H+ → a [pyruvate dehydrogenase E2 protein] N6-S-acetyldihydrolipoyl-L-lysine + CO2 in the cytosol. RXN0-1134, encoded by (A_nodosum_M_contig1353_4_1) or (A_nodosum_M_contig334_35_1) or (A_nodosum_M_contig885_30_2) or (A_nodosum_M_contig1906_20_2 and A_nodosum_M_contig11337_1_1) or (A_nodosum_M_contig1382_32_1) or (A_nodosum_M_contig33_53_1) or (A_nodosum_M_contig1162_14_1).
- coenzyme A + a [pyruvate dehydrogenase E2 protein] N6-S-acetyldihydrolipoyl-L-lysine → acetyl-CoA + a [pyruvate dehydrogenase E2 protein] N6-dihydrolipoyl-L-lysine in the cytosol. dihydrolipoamide S-acyltransferase, encoded by (A_nodosum_M_contig10_7_1) or (A_nodosum_M_contig1546_5_3) or (A_nodosum_M_contig312_54_1) or (A_nodosum_M_contig691_1_1) or (A_nodosum_M_contig1316_15_1) or (A_nodosum_M_contig254_40_2) or (A_nodosum_M_contig1162_14_1) or (A_nodosum_M_contig587_9_3) or (A_nodosum_M_contig1194_7_3).

Subsystem: pyruvate decarboxylation to acetyl CoA